Organism: Schrenkiella parvula
Source: MapMan bin assignment (PLAZA 5.0)

Genes assigned to this bin (5):
Sp1g03580, Sp1g03590, Sp4g15000, Sp4g15440, Sp7g14140

MapMan bin: Cell cycle organisation > cytokinesis > cell-plate formation > SNARE cell-plate vesicle fusion complex > R-SNARE component VAMP721/VAMP722
Identifier: 13.4.2.3.4
Parent bin: Cell cycle organisation > cytokinesis > cell-plate formation > SNARE cell-plate vesicle fusion complex
